Organism: Lotus japonicus
Source: MapMan bin assignment (PLAZA 5.0)

Mercaptopyruvate sulfurtransferase (1):
Lj3g0014239

Sulfur carrier protein (1):
Lj1g0008204

Adenylyltransferase (1):
LjContig00272g0012473

TRNA thiouridylase complex (2):
Lj1g0000302, Lj1g0013042

MapMan bin: RNA processing > RNA modification > thiolation > CTU1-URM1 pathway
Identifier: 16.5.5.1
Parent bin: RNA processing > RNA modification > thiolation
Child terms with annotated genes: RNA processing > RNA modification > thiolation > CTU1-URM1 pathway > mercaptopyruvate sulfurtransferase (MST/RDH) (1); RNA processing > RNA modification > thiolation > CTU1-URM1 pathway > sulfur carrier protein (URM1) (1); RNA processing > RNA modification > thiolation > CTU1-URM1 pathway > adenylyltransferase (CNX5) (1); RNA processing > RNA modification > thiolation > CTU1-URM1 pathway > CTU1-CTU2 tRNA thiouridylase complex (2)
